A0A8I6AHQ5
Organism: Rattus norvegicus (translated from human by orthology)
Identifier: A0A8I6AHQ5

Regulation collected from pathway and interaction resources:
1. A0A8J8XG14 induces transcription of A0A8I6AHQ5 [ExTRI, NTNU.Curated; PMID 18544626]
2. Wt1 induces transcription of A0A8I6AHQ5 [GOA; PMID 23042785]
3. Binding partners, no direction known: A0A8I6AUC9 [HPRD, HuRI, IntAct, SPIKE; PMID 16189514, 25416956, 32296183]; A0A8J8XG14 [HINT, HPRD, Lit-BM-17; PMID 12777184, 15105426, 17687327, 24952347, 32083663, 32620778, 37188336, 11934864]; Hdac1 [HINT, HPRD, SPIKE; PMID 12177302, 12202768, 16189514]